A KEGG organism pathway
Organism: Chryseobacterium scophthalmum (Prokaryotes > Bacteria > Bacteroidota > Chryseobacterium)
The steps and any description are KEGG's general ones. This genome's genes are matched to them by orthology.
Only part of this genome's gene assignments is listed here.

[Reaction sequence 1]
1. Glycine + Lipoylprotein <=> [Protein]-S8-aminomethyldihydrolipoyllysine + CO2 (R03425, EC 1.4.4.2). Catalysed by glycine cleavage system P protein (glycine dehydrogenase): gcvP (ACLB9Y_05365).
2. [Protein]-S8-aminomethyldihydrolipoyllysine + Tetrahydrofolate <=> Dihydrolipoylprotein + 5,10-Methylenetetrahydrofolate + Ammonia (R04125, EC 2.1.2.10). Catalysed by glycine cleavage system T protein (aminomethyltransferase): gcvT (ACLB9Y_05630).
3. Dihydrolipoylprotein => Lipoylprotein. Dihydrolipoylprotein + NAD+ <=> Lipoylprotein + NADH + H+ (R03815, EC 1.8.1.4). Catalysed by dihydrolipoyl dehydrogenase: lpdA (ACLB9Y_04475), lpdA (ACLB9Y_05980).
4. From the substrate of step 2: Glycine + Tetrahydrofolate => Ammonia + 5,10-Methylenetetrahydrofolate. Glycine + Tetrahydrofolate + NAD+ <=> 5,10-Methylenetetrahydrofolate + Ammonia + CO2 + NADH + H+ (R01221, EC 1.4.1.27). Catalysed by glycine cleavage system P protein (glycine dehydrogenase): gcvP; dihydrolipoyl dehydrogenase: lpdA; glycine cleavage system T protein (aminomethyltransferase): gcvT; glycine cleavage system H protein: gcvH (ACLB9Y_01465).

[Reaction sequence 2]
1. L-Serine + L-Homocysteine => L-Cystathionine. L-Serine + L-Homocysteine <=> L-Cystathionine + H2O (R01290, EC 4.2.1.22). Catalysed by cystathionine beta-synthase: ACLB9Y_06750, ACLB9Y_12920.
2. L-Cystathionine <=> L-Cysteine. L-Cystathionine + H2O <=> L-Cysteine + Ammonia + 2-Oxobutanoate (R01001, EC 4.4.1.1). Catalysed by cystathionine gamma-lyase: ACLB9Y_04155.

[Reaction sequence 3 (genes listed for only part of it)]
1. L-Aspartate => 4-Phospho-L-aspartate. ATP + L-Aspartate <=> ADP + 4-Phospho-L-aspartate (R00480, EC 2.7.2.4). Catalysed by aspartate kinase: ACLB9Y_12875; bifunctional aspartokinase / homoserine dehydrogenase 1: ACLB9Y_15625.
2. 4-Phospho-L-aspartate => L-Aspartate 4-semialdehyde. L-Aspartate 4-semialdehyde + Orthophosphate + NADP+ <=> 4-Phospho-L-aspartate + NADPH + H+ (R02291, EC 1.2.1.11). Catalysed by aspartate-semialdehyde dehydrogenase: ACLB9Y_16610.
3. L-Aspartate 4-semialdehyde <=> L-Homoserine. L-Homoserine + NAD+ <=> L-Aspartate 4-semialdehyde + NADH + H+ (R01773, EC 1.1.1.3). Catalysed by bifunctional aspartokinase / homoserine dehydrogenase 1: ACLB9Y_15625. Alternatively: L-Homoserine + NADP+ <=> L-Aspartate 4-semialdehyde + NADPH + H+ (R01775, EC 1.1.1.3). Catalysed by bifunctional aspartokinase / homoserine dehydrogenase 1: ACLB9Y_15625.
4. L-Homoserine => O-Phospho-L-homoserine. Reaction R01771.
5. O-Phospho-L-homoserine => L-Threonine. Reaction R01466.

[Reaction sequence 4 (genes listed for only part of it)]
1. 3-Phospho-D-glycerate <=> 3-Phosphonooxypyruvate. 3-Phospho-D-glycerate + NAD+ <=> 3-Phosphonooxypyruvate + NADH + H+ (R01513, EC 1.1.1.95). Catalysed by D-3-phosphoglycerate dehydrogenase / 2-oxoglutarate reductase: ACLB9Y_05650, ACLB9Y_08260, ACLB9Y_19235.
2. 3-Phosphonooxypyruvate <=> O-Phospho-L-serine. O-Phospho-L-serine + 2-Oxoglutarate <=> 3-Phosphonooxypyruvate + L-Glutamate (R04173, EC 2.6.1.52). Catalysed by phosphoserine aminotransferase: serC (ACLB9Y_08255).
3. O-Phospho-L-serine => L-Serine. Reaction R00582.

[Further reactions]
  Glycine <=> L-Serine. 5,10-Methylenetetrahydrofolate + Glycine + H2O <=> Tetrahydrofolate + L-Serine (R00945, EC 2.1.2.1). Catalysed by glycine hydroxymethyltransferase: glyA (ACLB9Y_03465).
  L-Serine => Pyruvate. L-Serine <=> Pyruvate + Ammonia (R00220, EC 4.3.1.17). Catalysed by L-serine dehydratase: ACLB9Y_11845.
  L-2,4-Diaminobutanoate => 1,3-Diaminopropane. L-2,4-Diaminobutanoate <=> 1,3-Diaminopropane + CO2 (R07650, EC 4.1.1.86). Catalysed by L-2,4-diaminobutyrate decarboxylase: ACLB9Y_01445.
  L-Threonine <=> Glycine. L-Threonine <=> Glycine + Acetaldehyde (R00751, EC 4.1.2.48). Catalysed by threonine aldolase: ACLB9Y_07275.
  Glycine <=> L-2-Amino-3-oxobutanoic acid. Acetyl-CoA + Glycine <=> CoA + L-2-Amino-3-oxobutanoic acid (R00371, EC 2.3.1.29). Catalysed by glycine C-acetyltransferase: ACLB9Y_06745, kbl (ACLB9Y_10820).
  Glycine <=> L-Allothreonine. L-Allothreonine <=> Glycine + Acetaldehyde (R06171, EC 4.1.2.48). Catalysed by threonine aldolase: ACLB9Y_07275.
  L-Serine => L-Cysteine. L-Serine + Hydrogen sulfide <=> L-Cysteine + H2O (R00891, EC 4.2.1.22). Catalysed by cystathionine beta-synthase: ACLB9Y_06750, ACLB9Y_12920.
  L-Serine => Phosphatidylserine. CDP-diacylglycerol + L-Serine <=> CMP + Phosphatidylserine (R01800, EC 2.7.8.8). Catalysed by CDP-diacylglycerol---serine O-phosphatidyltransferase: ACLB9Y_02315.
  L-Serine => L-Tryptophan. L-Serine + Indoleglycerol phosphate <=> L-Tryptophan + D-Glyceraldehyde 3-phosphate + H2O (R02722, EC 4.2.1.20). Catalysed by tryptophan synthase alpha chain: trpA (ACLB9Y_05420); tryptophan synthase beta chain: trpB (ACLB9Y_05425).
  2-Phospho-D-glycerate <=> 3-Phospho-D-glycerate (R01518, EC 5.4.2.12). Catalysed by 2,3-bisphosphoglycerate-independent phosphoglycerate mutase: gpmI (ACLB9Y_08115).

This pathway is Glycine, serine and threonine metabolism - Chryseobacterium scophthalmum.
KEGG pathway csco00260
Class: Metabolism > Amino acid metabolism

[Modules complete in this genome]
  Cysteine biosynthesis, homocysteine + serine => cysteine (M00338)
  Glycine cleavage system (M00621)
